EMBL GEMs Hydrogenovibrio crunogenus XCL 2: Valine, leucine, and isoleucine metabolism
Organism: Hydrogenovibrio crunogenus XCL 2
15 reactions and 12 genes.
The model file names no subsystems; reactions are grouped by the subsystem or pathway that their identifiers have in BiGG, VMH, KEGG or MetaCyc, so a group may be only a fragment of its pathway.

1. Acetolactate synthase (ACLS), EC 2.2.1.6
   H+ + 2 Pyruvate => (S)-2-Acetolactate + CO2  (cytosol)
   Genes: WP_011370055.1 and WP_011370056.1

2. Ketol-acid reductoisomerase (2,3-dihydroxy-3-methylbutanoate) (KARA1), EC 1.1.1.86
   (R)-2,3-Dihydroxy-3-methylbutanoate + NADP+ <=> (S)-2-Acetolactate + H+ + NADPH  (cytosol)
   Genes: WP_011370057.1

3. Dihydroxy-acid dehydratase (2,3-dihydroxy-3-methylbutanoate) (DHAD1), EC 4.2.1.9
   (R)-2,3-Dihydroxy-3-methylbutanoate => 3-Methyl-2-oxobutanoate + H2O  (cytosol)
   Genes: WP_011370020.1 or WP_011370052.1

4. 2-isopropylmalate synthase (IPPS), EC 2.3.3.13
   3-Methyl-2-oxobutanoate + Acetyl-CoA + H2O => 3-Carboxy-3-hydroxy-4-methylpentanoate + CoA + H+  (cytosol)
   Genes: WP_011370032.1 or WP_011371295.1

5. 2-isopropylmalate hydratase (IPPMIb), EC 4.2.1.33
   2-Isopropylmaleate + H2O <=> 3-Carboxy-3-hydroxy-4-methylpentanoate  (cytosol)
   Genes: WP_011370218.1 and WP_011370219.1

6. Valine transaminase (VALTA), EC 2.6.1.6
   2-Oxoglutarate + L-Valine <=> 3-Methyl-2-oxobutanoate + L-Glutamate  (cytosol)
   Genes: WP_011369955.1

7. Isoleucine transaminase (ILETA), EC 2.6.1.42
   2-Oxoglutarate + L-Isoleucine <=> (S)-3-Methyl-2-oxopentanoate + L-Glutamate  (cytosol)
   Genes: WP_011369955.1

8. Leucine transaminase (irreversible) (LEUTAi), EC 2.6.1.67
   4-Methyl-2-oxopentanoate + L-Glutamate => 2-Oxoglutarate + L-Leucine  (cytosol)
   Genes: WP_011369955.1

9. 3-isopropylmalate dehydrogenase (IPMD), EC 1.1.1.85
   3-Carboxy-2-hydroxy-4-methylpentanoate + NAD+ => 3-Carboxy-4-methyl-2-oxopentanoate + H+ + NADH  (cytosol)
   Genes: WP_011370220.1

10. 2-Oxo-4-methyl-3-carboxypentanoate decarboxylation (OMCDC), EC 1.1.1.85
   3-Carboxy-4-methyl-2-oxopentanoate + H+ => 4-Methyl-2-oxopentanoate + CO2  (cytosol)
   Genes: none (spontaneous)

11. 3-isopropylmalate dehydratase (IPPMIa), EC 4.2.1.33
   3-Carboxy-2-hydroxy-4-methylpentanoate <=> 2-Isopropylmaleate + H2O  (cytosol)
   Genes: WP_011370218.1 and WP_011370219.1

12. L-threonine deaminase (THRD_L), EC 4.3.1.19
   L-Threonine => 2-Oxobutanoate + Ammonium  (cytosol)
   Genes: WP_011370984.1

13. 2-aceto-2-hydroxybutanoate synthase (ACHBS), EC 2.2.1.6
   2-Oxobutanoate + H+ + Pyruvate => (S)-2-Aceto-2-hydroxybutanoate + CO2  (cytosol)
   Genes: WP_011370055.1 and WP_011370056.1

14. Ketol-acid reductoisomerase (2-Acetolactate) (KARA2), EC 1.1.1.86
   (S)-2-Aceto-2-hydroxybutanoate + H+ + NADPH <=> (R)-2,3-Dihydroxy-3-methylpentanoate + NADP+  (cytosol)
   Genes: WP_011370057.1

15. Dihydroxy-acid dehydratase (2,3-dihydroxy-3-methylpentanoate) (DHAD2), EC 4.2.1.9
   (R)-2,3-Dihydroxy-3-methylpentanoate => (S)-3-Methyl-2-oxopentanoate + H2O  (cytosol)
   Genes: WP_011370020.1 or WP_011370052.1

Genes: WP_011370055.1, WP_011370056.1, WP_011370020.1, WP_011370052.1, WP_011369955.1, WP_011370220.1, WP_011370218.1, WP_011370219.1, WP_011370032.1, WP_011371295.1, WP_011370057.1, WP_011370984.1